A KEGG organism pathway
Organism: Poecilia latipinna (sailfin molly) (Eukaryotes > Animals > Fishes > other Teleostei)
Genes are placed on KEGG's reference pathway by orthology. The organism may not use every step.

## Reactions
Riboflavin => FMN. ATP + Riboflavin <=> ADP + FMN (R00549, EC 2.7.1.26). Catalysed by riboflavin kinase: rfk (106951465).
FMN => FAD. ATP + FMN <=> Diphosphate + FAD (R00161, EC 2.7.7.2). Catalysed by FAD synthetase: flad1 (106951177).
FMN => Riboflavin. FMN + H2O <=> Riboflavin + Orthophosphate (R00548, EC 3.1.3.2). Catalysed by tartrate-resistant acid phosphatase type 5: acp5a (106936064); low molecular weight phosphotyrosine protein phosphatase: acp1 (106950148); lysosomal acid phosphatase: 106960621, 106960622.
Riboflavin => Reduced riboflavin. Reduced riboflavin + NADP+ <=> Riboflavin + NADPH + H+ (R05707, EC 1.5.1.30). Catalysed by biliverdin reductase / flavin reductase: blvrb (106947919).
FAD => FMN. FAD + H2O <=> AMP + FMN (R00160, EC 3.6.1.9). Catalysed by ectonucleotide pyrophosphatase/phosphodiesterase family member 1/3: enpp1 (106955312), 106960148, 106962562.
FAD => FADH2. FAD + NADPH + H+ <=> FADH2 + NADP+ (R09520, EC 1.5.1.30). Catalysed by biliverdin reductase / flavin reductase: blvrb.

Name of this pathway: Riboflavin metabolism - Poecilia latipinna (sailfin molly)
KEGG pathway plai00740
Class: Metabolism > Metabolism of cofactors and vitamins
